ajugose biosynthesis II (galactinol-independent)

Organism: Amaranthus hypochondriacus
Source: AhypochondriacusCyc enzyme list, placed on PMN pathways by enzyme name (computationally predicted pathway/genome database)

Reactions in order:
1. 2 raffinose => stachyose + sucrose (EC 2.4.1; RXN-8287)
   enzyme: alpha-galactosidase, encoded by AH014361, AH019262, AH010239, AH004461
2. 2 stachyose => verbascose + raffinose (EC 2.4.1; RXN-8286)
   enzyme: alpha-galactosidase, encoded by AH014361, AH019262, AH010239, AH004461
3. 2 verbascose => ajugose + stachyose (EC 2.4.1; RXN-8285)
   enzyme: alpha-galactosidase, encoded by AH014361, AH019262, AH010239, AH004461

Genes (4): AH014361, AH019262, AH010239, AH004461

Identifier: PWY-5343
Synonyms: verbascose biosynthesis II (galactinol-independent); ajugose biosynthesis II (via galactan:galactan galactosyltransferase)
Pathway class: Oligosaccharide Biosynthesis
Evidence in the reference record: computational

Summary (from the reference record of this pathway):
General Information: verbascose and ajugose are two members of the so-called 'raffinose series' of sucrosyl oligosaccharides (also known as raffinose family oligosaccharides, RFOs). Sucrosyl oligosaccharides represent a large portion of primary oligosaccharides in plants (defined as oligosaccharides synthesized by the action of a glycosyl transferase that mediates the transfer of a glycopyranosyl residue to either the glucopyranosyl or fructofuranosyl moiety of sucrose. They are differentiated from secondary oligosaccharides which are generated by the hydrolysis of higher oligosaccharides, polysaccharides or heterosides. For review, see ). Members of the raffinose series occur at least in traces in each plant family; it is one of the most widespread sucrosyl oligosaccharide series in flowering plants and might even be ubiquitous (see for review). This series comprises raffinose, stachyose, verbascose,ajugose (see also ajugose biosynthesis I (galactinol-dependent)) as well as several other compounds with a higher degree of polymerization (DP; the highest is a nonasaccharide; none of these higher-DP oligosaccharides in the series have not yet been named). The sugars of this series consist of α1,6-linked chains of D-galactose attached to the 6-glucosyl position of sucrose. They are synthesized in leaves, roots and tubers. Raffinose and stachyose are the two most commonly found oligosaccharides of this series (see stachyose biosynthesis). However, higher RFOs with DP are also found in certain species such as the frost-hardy Ajuga reptans, in which both short-chain and long-chain RFOs are present and have been speculated to act as antifreeze or antisalt agents [PMID 12232288, 12228647, 12223871, 10758476]. The biosynthesis of higher-DP RFOs appears to occurs via two routes: one is dependent on galactinol, and requires enzymes similar to that of the stachyose biosynthesis pathway, the other does not appear to require galactinol (this pathway). This latter route has been discovered recently [PMID 12232288, 12060258]. Enzymes of the pathway: A single enzyme has been described that can catalyze all the polymerization steps of this pathway. This enzyme, galactan:galactan galactosyltransferase, catalyzes the chain elongation of RFOs by transferring a terminal α-galactosyl residue from one RFO molecule to another instead of using galactinol as galactosyl donor [PMID 12060258, 15034167].
